# Chlorocyclohexane and chlorobenzene degradation - Aquicella lusitana
KEGG pathway alg00361
Organism: Aquicella lusitana (Prokaryotes > Bacteria > other Gammaproteobacteria > Aquicella)
Genes are placed on KEGG's reference pathway by orthology. The organism may not use every step.
Class: Metabolism > Xenobiotics biodegradation and metabolism

[Reactions]
  1,3,4,6-Tetrachloro-1,4-cyclohexadiene => 2,4,5-Trichloro-2,5-cyclohexadiene-1-ol. 1,3,4,6-Tetrachloro-1,4-cyclohexadiene + H2O <=> 2,4,5-Trichloro-2,5-cyclohexadiene-1-ol + Hydrochloric acid (R05369, EC 3.8.1.5). Catalysed by haloalkane dehalogenase: dhaA (AQULUS_10690).
  2,4,5-Trichloro-2,5-cyclohexadiene-1-ol => 2,5-Dichloro-2,5-cyclohexadiene-1,4-diol. 2,4,5-Trichloro-2,5-cyclohexadiene-1-ol + H2O <=> 2,5-Dichloro-2,5-cyclohexadiene-1,4-diol + Hydrochloric acid (R05370, EC 3.8.1.5). Catalysed by haloalkane dehalogenase: dhaA.
  2,5-Dichloro-carboxymethylenebut-2-en-4-olide => 2,5-Dichloro-4-oxohex-2-enedioate. 2,5-Dichloro-carboxymethylenebut-2-en-4-olide + H2O <=> 2,5-Dichloro-4-oxohex-2-enedioate (R06835, EC 3.1.1.45). Catalysed by carboxymethylenebutenolidase: AQULUS_02240.
  Chloroacetic acid => Glycolate. Chloroacetic acid + H2O <=> Glycolate + Hydrochloric acid (R05287, EC 3.8.1.2). Catalysed by 2-haloacid dehalogenase: gph_2 (AQULUS_16630).
  cis-2-Chloro-4-carboxymethylenebut-2-en-1,4-olide => 2-Chloromaleylacetate. cis-2-Chloro-4-carboxymethylenebut-2-en-1,4-olide + H2O <=> 2-Chloromaleylacetate (R05511, EC 3.1.1.45). Catalysed by carboxymethylenebutenolidase: AQULUS_02240.
  trans-4-Carboxymethylenebut-2-en-4-olide => 2-Maleylacetate. trans-4-Carboxymethylenebut-2-en-4-olide + H2O <=> 2-Maleylacetate (R06838, EC 3.1.1.45). Catalysed by carboxymethylenebutenolidase: AQULUS_02240.
  cis-4-Carboxymethylenebut-2-en-4-olide => 2-Maleylacetate. cis-4-Carboxymethylenebut-2-en-4-olide + H2O <=> 2-Maleylacetate (R03893, EC 3.1.1.45). Catalysed by carboxymethylenebutenolidase: AQULUS_02240.
  Protoanemonin => cis-Acetylacrylate. Protoanemonin + H2O <=> cis-Acetylacrylate (R05510, EC 3.1.1.45). Catalysed by carboxymethylenebutenolidase: AQULUS_02240.
  beta-1,2,3,4,5,6-Hexachlorocyclohexane => beta-2,3,4,5,6-Pentachlorocyclohexanol. beta-1,2,3,4,5,6-Hexachlorocyclohexane + H2O <=> beta-2,3,4,5,6-Pentachlorocyclohexanol + Hydrochloric acid (R07669, EC 3.8.1.5). Catalysed by haloalkane dehalogenase: dhaA.
  beta-2,3,4,5,6-Pentachlorocyclohexanol => beta-2,3,5,6-Tetrachloro-1,4-cyclohexanediol. beta-2,3,4,5,6-Pentachlorocyclohexanol + H2O <=> beta-2,3,5,6-Tetrachloro-1,4-cyclohexanediol + Hydrochloric acid (R07670, EC 3.8.1.5). Catalysed by haloalkane dehalogenase: dhaA.
  2,3,5-Trichlorodienelactone => 2,3,5-Trichloromaleylacetate. 2,3,5-Trichlorodienelactone + H2O <=> 2,3,5-Trichloromaleylacetate (R09136, EC 3.1.1.45). Catalysed by carboxymethylenebutenolidase: AQULUS_02240.
